Pathway: Neuroactive ligand signaling - Dictyostelium purpureum (cellular slime mold)
KEGG pathway dpp04082
Organism: Dictyostelium purpureum (cellular slime mold) (Eukaryotes > Protists > Amoebozoa > Dictyostelia)
Derived from the reference map by orthology, which does not show that the pathway is active here.
Class: Environmental Information Processing > Signaling molecules and interaction

[Genes]
  DICPUDRAFT_100116: hypothetical protein [K04345; EC 2.7.11.11]
  DICPUDRAFT_8174: hypothetical protein [K04345; EC 2.7.11.11]
  DICPUDRAFT_93216: guanine nucleotide-binding protein subunit beta [K04536]
  gpaA (DICPUDRAFT_53968): guanine nucleotide-binding protein alpha-1 subunit [K04630]
  gpaB (DICPUDRAFT_91607): guanine nucleotide-binding protein alpha-2 subunit [K04630]
